Tyrosine, Tryptophan, and Phenylalanine Metabolism in Ruegeria pomeroyi DSS 3
Subsystem of EMBL GEMs Ruegeria pomeroyi DSS 3, a genome-scale metabolic model of Ruegeria pomeroyi DSS 3. It holds 19 reactions and 30 genes.
The model file names no subsystems; reactions are grouped by the subsystem or pathway that their identifiers have in BiGG, VMH, KEGG or MetaCyc, so a group may be only a fragment of its pathway.

1. 3-deoxy-D-arabino-heptulosonate 7-phosphate synthetase (DDPA), EC 2.5.1.54
   D-Erythrose 4-phosphate + H2O + Phosphoenolpyruvate => 2-Dehydro-3-deoxy-D-arabino-heptonate 7-phosphate + Phosphate  (cytosol)
   Genes: WP_044028232.1

2. 3-dehydroquinate synthase (DHQS), EC 4.2.3.4
   2-Dehydro-3-deoxy-D-arabino-heptonate 7-phosphate => 3-Dehydroquinate + Phosphate  (cytosol)
   Genes: WP_011047372.1 or WP_011049382.1

3. 3-dehydroquinate dehydratase, irreversible (DHQTi), EC 4.2.1.10
   3-Dehydroquinate => 3-Dehydroshikimate + H2O  (cytosol)
   Genes: WP_030003213.1

4. Shikimate dehydrogenase (SHK3Dr), EC 1.1.1.282
   3-Dehydroshikimate + H+ + NADPH <=> NADP+ + Shikimate  (cytosol)
   Genes: WP_011048134.1 or WP_011049562.1

5. Shikimate kinase (SHKK), EC 2.7.1.71
   ATP + Shikimate => ADP + H+ + Shikimate 5-phosphate  (cytosol)
   Genes: WP_011047371.1 or WP_011049382.1

6. 3-phosphoshikimate 1-carboxyvinyltransferase (PSCVT), EC 2.5.1.19
   Phosphoenolpyruvate + Shikimate 5-phosphate <=> 5-O-(1-Carboxyvinyl)-3-phosphoshikimate + Phosphate  (cytosol)
   Genes: WP_011241800.1

7. Chorismate synthase (CHORS), EC 4.2.3.5
   5-O-(1-Carboxyvinyl)-3-phosphoshikimate => Chorismate + Phosphate  (cytosol)
   Genes: WP_011046029.1

8. Anthranilate synthase (ANS), EC 4.1.3.27
   Chorismate + L-Glutamine => Anthranilate + L-Glutamate + H+ + Pyruvate  (cytosol)
   Genes: WP_011047869.1 and WP_011047872.1

9. Anthranilate phosphoribosyltransferase (ANPRT), EC 2.4.2.18
   Anthranilate + 5-Phospho-alpha-D-ribose 1-diphosphate => Diphosphate + N-(5-Phospho-D-ribosyl)anthranilate  (cytosol)
   Genes: WP_011047873.1

10. Phosphoribosylanthranilate isomerase (irreversible) (PRAIi), EC 5.3.1.24
   N-(5-Phospho-D-ribosyl)anthranilate => 1-(2-Carboxyphenylamino)-1-deoxy-D-ribulose 5-phosphate  (cytosol)
   Genes: WP_011046555.1

11. Indole-3-glycerol-phosphate synthase (IGPS), EC 4.1.1.48
   1-(2-Carboxyphenylamino)-1-deoxy-D-ribulose 5-phosphate + H+ => C'-(3-Indolyl)-glycerol 3-phosphate + CO2 + H2O  (cytosol)
   Genes: WP_011047874.1

12. Tryptophan synthase (indoleglycerol phosphate) (TRPS1), EC 4.2.1.20
   C'-(3-Indolyl)-glycerol 3-phosphate + L-Serine => Glyceraldehyde 3-phosphate + H2O + L-Tryptophan  (cytosol)
   Genes: WP_011046557.1 and WP_011046564.1

13. Tryptophan synthase (indoleglycerol phosphate) (TRPS3), EC 4.2.1.20
   C'-(3-Indolyl)-glycerol 3-phosphate => Glyceraldehyde 3-phosphate + Indole  (cytosol)
   Genes: WP_011046564.1

14. Tryptophan synthase (indole) (TRPS2), EC 4.2.1.20
   Indole + L-Serine => H2O + L-Tryptophan  (cytosol)
   Genes: WP_011046557.1

15. Phenylalanine transaminase (PHETA1), EC 2.6.1.9
   2-Oxoglutarate + L-Phenylalanine <=> L-Glutamate + Phenylpyruvate  (cytosol)
   Genes: WP_011046015.1 or WP_011046149.1 or WP_011047005.1 or WP_011047425.1 or WP_011047867.1 or WP_011049242.1 or WP_011049398.1 or WP_011241978.1 or WP_011242152.1 or WP_044028681.1

16. Tyrosine transaminase (TYRTA), EC 2.6.1.1, 2.6.1.5, 2.6.1.57
   2-Oxoglutarate + L-Tyrosine <=> 3-(4-Hydroxyphenyl)pyruvate + L-Glutamate  (cytosol)
   Genes: WP_011047005.1 or WP_011047867.1 or WP_011049242.1 or WP_011049398.1 or WP_011241978.1 or WP_044028681.1

17. Chorismate mutase (CHORM), EC 5.4.99.5
   Chorismate => Prephenate  (cytosol)
   Genes: WP_011047295.1 or WP_044028784.1

18. Prephenate dehydrogenase (PPND), EC 1.3.1.12
   NAD+ + Prephenate => 3-(4-Hydroxyphenyl)pyruvate + CO2 + NADH  (cytosol)
   Genes: WP_011047295.1 or WP_011048866.1 or WP_011241800.1 or WP_044028071.1

19. Prephenate dehydratase (PPNDH), EC 4.2.1.91
   H+ + Prephenate => CO2 + H2O + Phenylpyruvate  (cytosol)
   Genes: WP_044028784.1